One subsystem of EMBL GEMs Tetragenococcus muriaticus DSM 15685, a genome-scale metabolic model of Tetragenococcus muriaticus DSM 15685: 3 reactions.
The model file names no subsystems; reactions are grouped by the subsystem or pathway that their identifiers have in BiGG, VMH, KEGG or MetaCyc, so a group may be only a fragment of its pathway.

reaction | equation | compartment | EC | gene rule | PMID
FAO10 | ATP + 9 Coenzyme A + 7 Flavin adenine dinucleotide oxidized + 8 H2O + 8 Nicotinamide adenine dinucleotide + Octadecenoate (n-C18:1) => 9 Acetyl-CoA + AMP + 7 Flavin adenine dinucleotide reduced + 8 H+ + 8 Nicotinamide adenine dinucleotide - reduced + Diphosphate | cytosol | - | - | -
FAS200 | 3 H+ + Malonyl-CoA + 2 Nicotinamide adenine dinucleotide phosphate - reduced + Octadecanoate (n-C18:0) => CO2 + Coenzyme A + H2O + 2 Nicotinamide adenine dinucleotide phosphate + Arachidic acid | cytosol | - | - | -
PLCD | H2O + Phosphatidyl 1D myo inositol => 1,2-Diacyl-sn-glycerol (dihexadecanoyl, n-C16:0) + H+ + 1D-myo-Inositol 1-phosphate | cytosol | - | - | -

Subsystem: Fatty Acid Metabolism